One subsystem of Aeromonadaceae.ensembl (danielriosgarza/NutritionOrNature), a genome-scale metabolic model of Aeromonas cavernicola: 6 reactions and 7 genes.
The model file names no subsystems; reactions are grouped by the subsystem or pathway that their identifiers have in BiGG, VMH, KEGG or MetaCyc, so a group may be only a fragment of its pathway.

1. rxn07875, EC 1.2.1.-, 1.2.1.86
   Geranial + NAD + H2O <-> NADH + 2 H+ + Geranic acid  (cytosol)
   Genes: 1006623.3.peg.1088 or 1006623.3.peg.1817

2. rxn07876, EC 1.2.1.-
   NAD + H2O + (R)-(+)-Citronellal <-> NADH + 2 H+ + Citronellate  (cytosol)
   Genes: 1006623.3.peg.1817 or 1006623.3.peg.1088

3. rxn07885, EC 1.2.1.-
   NAD + H2O + (S)-(-)-Citronellal <-> Citronellate + NADH + 2 H+  (cytosol)
   Genes: 1006623.3.peg.1817 or 1006623.3.peg.1088

4. 3-hydroxy-5-methylhex-4-enoyl-CoA:NAD+ oxidoreductase, EC 1.1.1.35
   3-Hydroxy-5-methylhex-4-enoyl-CoA + NAD <-> NADH + 5-Methyl-3-oxo-4-hexenoyl-CoA + H+  (cytosol)
   Genes: 1006623.3.peg.1565 or 1006623.3.peg.2749 or 1006623.3.peg.1801

5. geranoyl-CoA:carbon-dioxide ligase (ADP-forming), EC 6.4.1.5
   H2CO3 + ATP + Geranoyl-CoA <-> H+ + ADP + Phosphate + Isohexenyl-glutaconyl-CoA  (cytosol)
   Genes: 1414654.3.peg.834

6. 3-hydroxy-3-(4-methylpent-3-en-1-yl)glutaryl-CoA acetate-lyase (7-methyl-3-oxooct-6-enoyl-CoA-forming), EC 4.1.3.26, 4.1.3.4
   3-Hydroxy-3-(4-methylpent-3-en-1-yl)glutaryl-CoA <-> Acetate + 7-Methyl-3-oxo-6-octenoyl-CoA  (cytosol)
   Genes: 591962.3.peg.1357

Genes: 1006623.3.peg.1088, 1006623.3.peg.1817, 1006623.3.peg.1565, 1006623.3.peg.2749, 1006623.3.peg.1801, 1414654.3.peg.834, 591962.3.peg.1357

Subsystem: Geraniol degradation